Terpenoid backbone biosynthesis - Staphylococcus taiwanensis
KEGG pathway stas00900
Organism: Staphylococcus taiwanensis (Prokaryotes > Bacteria > Bacilli > Staphylococcus)
Genes are placed on KEGG's reference pathway by orthology. The organism may not use every step.
Class: Metabolism > Metabolism of terpenoids and polyketides

C10-C20 isoprenoid biosynthesis, bacteria (module M00364, complete in this genome):
1. Dimethylallyl diphosphate + Isopentenyl diphosphate => Geranyl diphosphate. Dimethylallyl diphosphate + Isopentenyl diphosphate <=> Diphosphate + Geranyl diphosphate (R01658, EC 2.5.1.1). Catalysed by geranylgeranyl diphosphate synthase, type II: HYI43_06490.
2. Geranyl diphosphate + Isopentenyl diphosphate => trans,trans-Farnesyl diphosphate. Geranyl diphosphate + Isopentenyl diphosphate <=> Diphosphate + trans,trans-Farnesyl diphosphate (R02003, EC 2.5.1.10). Catalysed by geranylgeranyl diphosphate synthase, type II: HYI43_06490.
3. trans,trans-Farnesyl diphosphate + Isopentenyl diphosphate => Geranylgeranyl diphosphate. trans,trans-Farnesyl diphosphate + Isopentenyl diphosphate <=> Diphosphate + Geranylgeranyl diphosphate (R02061, EC 2.5.1.29). Catalysed by geranylgeranyl diphosphate synthase, type II: HYI43_06490.

C5 isoprenoid biosynthesis, mevalonate pathway (module M00095, partly present):
1. Acetyl-CoA <=> Acetoacetyl-CoA. 2 Acetyl-CoA <=> CoA + Acetoacetyl-CoA (R00238, EC 2.3.1.9). Catalysed by acetyl-CoA C-acetyltransferase: HYI43_02390, HYI43_10875.
2. Acetoacetyl-CoA + Acetyl-CoA => (S)-3-Hydroxy-3-methylglutaryl-CoA. (S)-3-Hydroxy-3-methylglutaryl-CoA + CoA <=> Acetyl-CoA + H2O + Acetoacetyl-CoA (R01978, EC 2.3.3.10). Catalysed by hydroxymethylglutaryl-CoA synthase: HYI43_02385.
3. (S)-3-Hydroxy-3-methylglutaryl-CoA => (R)-Mevalonate. Reaction R02082. No gene is listed for this step.
4. (R)-Mevalonate => (R)-5-Phosphomevalonate. ATP + (R)-Mevalonate <=> ADP + (R)-5-Phosphomevalonate (R02245, EC 2.7.1.36). Catalysed by mevalonate kinase: mvk (HYI43_10790).
5. (R)-5-Phosphomevalonate => (R)-5-Diphosphomevalonate. ATP + (R)-5-Phosphomevalonate <=> ADP + (R)-5-Diphosphomevalonate (R03245, EC 2.7.4.2). Catalysed by phosphomevalonate kinase: HYI43_10780.
6. (R)-5-Diphosphomevalonate => Isopentenyl diphosphate. ATP + (R)-5-Diphosphomevalonate <=> ADP + Orthophosphate + Isopentenyl diphosphate + CO2 (R01121, EC 4.1.1.33). Catalysed by diphosphomevalonate decarboxylase: mvaD (HYI43_10785).
7. Isopentenyl diphosphate <=> Dimethylallyl diphosphate (R01123, EC 5.3.3.2). Catalysed by isopentenyl-diphosphate Delta-isomerase: HYI43_03365.

Further reactions:
(S)-3-Hydroxy-3-methylglutaryl-CoA <=> (R)-Mevalonate. (R)-Mevalonate + CoA + 2 NAD+ <=> (S)-3-Hydroxy-3-methylglutaryl-CoA + 2 NADH + 2 H+ (R02081, EC 1.1.1.88). Catalysed by hydroxymethylglutaryl-CoA reductase: HYI43_02395.
4-(Cytidine 5'-diphospho)-2-C-methyl-D-erythritol => 2-Phospho-4-(cytidine 5'-diphospho)-2-C-methyl-D-erythritol. 4-(Cytidine 5'-diphospho)-2-C-methyl-D-erythritol + ATP <=> 2-Phospho-4-(cytidine 5'-diphospho)-2-C-methyl-D-erythritol + ADP (R05634, EC 2.7.1.148). Catalysed by 4-diphosphocytidyl-2-C-methyl-D-erythritol kinase: HYI43_11510.
trans,trans-Farnesyl diphosphate => di-trans,poly-cis-Undecaprenyl diphosphate. trans,trans-Farnesyl diphosphate + 8 Isopentenyl diphosphate <=> di-trans,poly-cis-Undecaprenyl diphosphate + 8 Diphosphate (R06447, EC 2.5.1.31). Catalysed by undecaprenyl diphosphate synthase: HYI43_07670.
trans,trans-Farnesyl diphosphate => all-trans-Heptaprenyl diphosphate. trans,trans-Farnesyl diphosphate + 4 Isopentenyl diphosphate <=> all-trans-Heptaprenyl diphosphate + 4 Diphosphate (R09247, EC 2.5.1.30). Catalysed by heptaprenyl diphosphate synthase component 1: HYI43_06700; heptaprenyl diphosphate synthase component 2: HYI43_06710.

Modules complete in this genome:
C10-C20 isoprenoid biosynthesis, bacteria (M00364)
